Organism: Rhodothermus marinus DSM 4252. Proteins placed by automatic annotation (unreviewed entries).

Other members. Genes: Rmar_0112 (D0MCR0)

Pathway: acetoin degradation (ketone degradation) in Rhodothermus marinus DSM 4252.
